A KEGG organism pathway
Organism: Sphingomonas radiodurans (Prokaryotes > Bacteria > Alphaproteobacteria > Sphingomonas)
Derived from the reference map by orthology, which does not show that the pathway is active here.

Genes:
- secY (LLW23_03070): preprotein translocase subunit SecY [K03076]
- secE (LLW23_05925): preprotein translocase subunit SecE [K03073]
- secG (LLW23_16750): preprotein translocase subunit SecG [K03075]
- secD (LLW23_11785): protein translocase subunit SecD [K03072]
- secF (LLW23_11780): protein translocase subunit SecF [K03074]
- yajC (LLW23_11790): preprotein translocase subunit YajC [K03210]
- yidC (LLW23_14335): membrane protein insertase YidC [K03217]
- secA (LLW23_00280): preprotein translocase subunit SecA [K03070; EC 7.4.2.8]
- secB (LLW23_14295): protein-export chaperone SecB [K03071]
- ffh (LLW23_14370): signal recognition particle protein [K03106; EC 3.6.5.4]
- ffs (LLW23_00545): signal recognition particle sRNA small type [K01983]
- ftsY (LLW23_00930): signal recognition particle-docking protein FtsY [K03110]
- LLW23_02310: twin-arginine translocase TatA/TatE family subunit [K03116]
- tatC (LLW23_02300): twin-arginine translocase subunit TatC [K03118]
- lepB (LLW23_15550): signal peptidase I [K03100; EC 3.4.21.89]

Name of this pathway: Protein export - Sphingomonas radiodurans
KEGG pathway srad03060
Class: Genetic Information Processing > Folding, sorting and degradation

The protein export is the active transport of proteins from the cytoplasm to the exterior of the cell, or to the periplasmic compartment in Gram-negative bacteria. The sec dependent pathway is the general protein export system that transports newly synthesized proteins into or across the cell membrane. The translocation channel is formed from a conserved trimeric membrane protein complex, called the Sec61/SecY complex. The twin-arginine translocation (Tat) pathway is another protein transport system that transports folded proteins in bacteria, archaea, and chloroplasts. Many Tat systems comprise three functionally different membrane proteins, TatA, TatB, and TatC, but TatA and TatE seem to have overlapping functions, with TatA having by far the more important role.
